Pathway: Mismatch repair - Leuconostoc lactis
KEGG pathway llf03430
Organism: Leuconostoc lactis (Prokaryotes > Bacteria > Bacilli > Leuconostoc)
Genes are placed on KEGG's reference pathway by orthology. The organism may not use every step.
Class: Genetic Information Processing > Replication and repair

## Genes
BCR17_06060: DNA mismatch repair protein MutS [K03555]
BCR17_02495: endonuclease MutS2 [K07456]
BCR17_06065: DNA mismatch repair protein MutL [K03572]
BCR17_01800: ATP-dependent DNA helicase PcrA [K03657; EC 5.6.2.4]
BCR17_04535: ATP-dependent DNA helicase [K03657; EC 5.6.2.4]
BCR17_01785: exodeoxyribonuclease VII large subunit [K03601; EC 3.1.11.6]
BCR17_01780: exodeoxyribonuclease VII small subunit [K03602; EC 3.1.11.6]
BCR17_06665: single-stranded-DNA-specific exonuclease RecJ [K07462; EC 3.1.-.-]
BCR17_00370: single-stranded DNA-binding protein [K03111]
BCR17_03340: single-stranded DNA-binding protein [K03111]
BCR17_00550: DNA polymerase III subunit alpha [K02337; EC 2.7.7.7]
BCR17_00995: PolC-type DNA polymerase III [K03763; EC 2.7.7.7]
BCR17_03955: DNA polymerase III subunit beta [K02338; EC 2.7.7.7]
BCR17_05135: DNA polymerase III subunit gamma/tau [K02343; EC 2.7.7.7]
BCR17_05820: DNA polymerase III subunit delta [K02340; EC 2.7.7.7]
BCR17_05160: DNA polymerase III subunit delta [K02341; EC 2.7.7.7]
BCR17_01645: exonuclease [K02342; EC 2.7.7.7]
ligA (BCR17_01795): DNA ligase (NAD(+)) LigA [K01972; EC 6.5.1.2]
